# Penicillin and cephalosporin biosynthesis - Nocardiopsis alba
KEGG pathway nal00311
Organism: Nocardiopsis alba (Prokaryotes > Bacteria > Actinomycetota > Nocardiopsis)
Genes are placed on KEGG's reference pathway by orthology. The organism may not use every step.
Only part of this genome's gene assignments is listed here.
Class: Metabolism > Biosynthesis of other secondary metabolites

Reactions:
* Penicillin => Penicilloic acid. Penicillin + H2O <=> Penicilloic acid (R06363, EC 3.5.2.6). Catalysed by beta-lactamase class A: penP (B005_3868), blaB (B005_3870).

Other genes on the map:
* B005_4501: isopenicillin-N N-acyltransferase like protein [K19200]
